Solute transport > primary active transport > VHP PPase family
Schrenkiella parvula, MapMan bin assignment (PLAZA 5.0)

Identifier: 24.1.4
Parent bin: Solute transport > primary active transport
Child terms with annotated genes: Solute transport > primary active transport > VHP PPase family > proton-translocating pyrophosphatase (VHP1) (2); Solute transport > primary active transport > VHP PPase family > proton-translocating pyrophosphatase (VHP2) (1)

Solute transport > primary active transport > VHP PPase family > proton-translocating pyrophosphatase (VHP1) (2):
Sp1g13990, Sp5g35350

Solute transport > primary active transport > VHP PPase family > proton-translocating pyrophosphatase (VHP2) (1):
Sp5g33950
